Pathway: Lysine degradation - Natranaeroarchaeum sulfidigenes
KEGG pathway hara00310
Organism: Natranaeroarchaeum sulfidigenes (Prokaryotes > Archaea > Methanobacteriota > Natranaeroarchaeum)
Derived from the reference map by orthology, which does not show that the pathway is active here.
Class: Metabolism > Amino acid metabolism

[Reactions]
5-Oxopentanoate <=> Glutarate. 5-Oxopentanoate + NAD+ + H2O <=> Glutarate + NADH + H+ (R02401, EC 1.2.1.20). Catalysed by succinate-semialdehyde dehydrogenase / glutarate-semialdehyde dehydrogenase: putA (AArcS_0345).
Glutaryl-CoA => Crotonoyl-CoA. Glutaryl-CoA + Electron-transferring flavoprotein <=> Crotonoyl-CoA + Reduced electron-transferring flavoprotein + CO2 (R02488, EC 1.3.8.6). Catalysed by glutaryl-CoA dehydrogenase: caiA3 (AArcS_0762).
Acetoacetyl-CoA => Acetyl-CoA. 2 Acetyl-CoA <=> CoA + Acetoacetyl-CoA (R00238, EC 2.3.1.16, 2.3.1.9). Catalysed by acetyl-CoA C-acetyltransferase: paaJ (AArcS_0621), paaJ3 (AArcS_1554).
Enzyme N6-(dihydrolipoyl)lysine => Enzyme N6-(lipoyl)lysine. Enzyme N6-(dihydrolipoyl)lysine + NAD+ <=> Enzyme N6-(lipoyl)lysine + NADH + H+ (R07618, EC 1.8.1.4). Catalysed by dihydrolipoyl dehydrogenase: lpd (AArcS_0307), lpd2 (AArcS_1467).
4-Trimethylammoniobutanal => 4-Trimethylammoniobutanoate. 4-Trimethylammoniobutanal + NAD+ + H2O <=> 4-Trimethylammoniobutanoate + NADH + H+ (R03283, EC 1.2.1.3). Catalysed by aldehyde dehydrogenase (NAD+): putA3 (AArcS_2069).
